Pathway: Base excision repair - Paenibacillus taichungensis
KEGG pathway ptac03410
Organism: Paenibacillus taichungensis (Prokaryotes > Bacteria > Bacilli > Paenibacillus)
The steps and any description are KEGG's general ones. This genome's genes are matched to them by orthology.
Only part of this genome's gene assignments is listed here.
Class: Genetic Information Processing > Replication and repair

[Genes]
- ligA (ACJYJG_27960): DNA ligase (NAD+) [K01972; EC 6.5.1.2]
- polA (ACJYJG_09935): DNA polymerase I [K02335; EC 2.7.7.7]
- mutY (ACJYJG_03740): A/G-specific adenine glycosylase [K03575; EC 3.2.2.31]
- ung (ACJYJG_21890): uracil-DNA glycosylase [K03648; EC 3.2.2.27]
- recJ (ACJYJG_24875): single-stranded-DNA-specific exonuclease [K07462; EC 3.1.-.-]
- nth (ACJYJG_20070): endonuclease III [K10773; EC 3.2.2.-, 4.2.99.18]
